A KEGG organism pathway
Organism: Scedosporium apiospermum (Eukaryotes > Fungi > Ascomycetes > Sordariomycetes)
The steps and any description are KEGG's general ones. This genome's genes are matched to them by orthology.

Reactions:
  1D-myo-Inositol 3-phosphate => myo-Inositol. 1D-myo-Inositol 3-phosphate + H2O <=> myo-Inositol + Orthophosphate (R01187, EC 3.1.3.25). Catalysed by myo-inositol-1(or 4)-monophosphatase: SAPIO_CDS4042.
  myo-Inositol + CDP-diacylglycerol => 1-Phosphatidyl-D-myo-inositol. CDP-diacylglycerol + myo-Inositol <=> CMP + 1-Phosphatidyl-D-myo-inositol (R01802, EC 2.7.8.11). Catalysed by CDP-diacylglycerol--inositol 3-phosphatidyltransferase: SAPIO_CDS2873.
  1-Phosphatidyl-D-myo-inositol => 1,2-Diacyl-sn-glycerol + Inositol 1-phosphate. 1-Phosphatidyl-D-myo-inositol + H2O <=> Inositol 1-phosphate + 1,2-Diacyl-sn-glycerol (R03332, EC 3.1.4.11). Catalysed by phosphatidylinositol phospholipase C, delta: SAPIO_CDS9918.
  Inositol 1-phosphate => myo-Inositol. Inositol 1-phosphate + H2O <=> myo-Inositol + Orthophosphate (R01185, EC 3.1.3.25). Catalysed by myo-inositol-1(or 4)-monophosphatase: SAPIO_CDS4042.
  Phosphatidate => CDP-diacylglycerol. CTP + Phosphatidate <=> Diphosphate + CDP-diacylglycerol (R01799, EC 2.7.7.41). Catalysed by phosphatidate cytidylyltransferase: SAPIO_CDS1597.
  1-Phosphatidyl-D-myo-inositol => 1-Phosphatidyl-1D-myo-inositol 4-phosphate. ATP + 1-Phosphatidyl-D-myo-inositol <=> ADP + 1-Phosphatidyl-1D-myo-inositol 4-phosphate (R03361, EC 2.7.1.67). Catalysed by phosphatidylinositol 4-kinase A: SAPIO_CDS5063; phosphatidylinositol 4-kinase type 2: SAPIO_CDS7124; phosphatidylinositol 4-kinase B: SAPIO_CDS7714.
  1-Phosphatidyl-1D-myo-inositol 4-phosphate => 1-Phosphatidyl-D-myo-inositol 4,5-bisphosphate. ATP + 1-Phosphatidyl-1D-myo-inositol 4-phosphate <=> ADP + 1-Phosphatidyl-D-myo-inositol 4,5-bisphosphate (R03469, EC 2.7.1.68). Catalysed by 1-phosphatidylinositol-4-phosphate 5-kinase: SAPIO_CDS3814.
  1-Phosphatidyl-D-myo-inositol 4,5-bisphosphate => D-myo-Inositol 1,4,5-trisphosphate + 1,2-Diacyl-sn-glycerol. 1-Phosphatidyl-D-myo-inositol 4,5-bisphosphate + H2O <=> D-myo-Inositol 1,4,5-trisphosphate + 1,2-Diacyl-sn-glycerol (R03435, EC 3.1.4.11). Catalysed by phosphatidylinositol phospholipase C, delta: SAPIO_CDS9918.
  myo-Inositol 4-phosphate => myo-Inositol. myo-Inositol 4-phosphate + H2O <=> myo-Inositol + Orthophosphate (R01186, EC 3.1.3.25). Catalysed by myo-inositol-1(or 4)-monophosphatase: SAPIO_CDS4042.
  1D-myo-Inositol 1,3,4,6-tetrakisphosphate => 1D-myo-Inositol 1,3,4,5,6-pentakisphosphate. ATP + 1D-myo-Inositol 1,3,4,6-tetrakisphosphate <=> ADP + 1D-myo-Inositol 1,3,4,5,6-pentakisphosphate (R03478, EC 2.7.1.140). Catalysed by inositol-polyphosphate multikinase: SAPIO_CDS7379.
  1D-myo-Inositol 1,3,4,5,6-pentakisphosphate => Phytic acid. Phytic acid + ADP <=> 1D-myo-Inositol 1,3,4,5,6-pentakisphosphate + ATP (R05202, EC 2.7.1.158). Catalysed by inositol-pentakisphosphate 2-kinase: SAPIO_CDS2914.
  Phytic acid => 1-Diphosinositol pentakisphosphate. ATP + Phytic acid <=> ADP + 1-Diphosinositol pentakisphosphate (R05799, EC 2.7.4.24). Catalysed by inositol-hexakisphosphate/diphosphoinositol-pentakisphosphate 1-kinase: SAPIO_CDS7158.
  1-Diphosinositol pentakisphosphate => 1D-myo-Inositol 1,5-bis(diphosphate) 2,3,4,6-tetrakisphosphate. ATP + 1-Diphosinositol pentakisphosphate <=> ADP + 1D-myo-Inositol 1,5-bis(diphosphate) 2,3,4,6-tetrakisphosphate (R10548, EC 2.7.4.21). Catalysed by inositol-hexakisphosphate 5-kinase: SAPIO_CDS1122.
  Phytic acid => 5-PP-InsP5. ATP + Phytic acid <=> ADP + 5-PP-InsP5 (R09087, EC 2.7.4.21). Catalysed by inositol-hexakisphosphate 5-kinase: SAPIO_CDS1122.
  5-PP-InsP5 => 1D-myo-Inositol 1,5-bis(diphosphate) 2,3,4,6-tetrakisphosphate. ATP + 5-PP-InsP5 <=> ADP + 1D-myo-Inositol 1,5-bis(diphosphate) 2,3,4,6-tetrakisphosphate (R08964, EC 2.7.4.24). Catalysed by inositol-hexakisphosphate/diphosphoinositol-pentakisphosphate 1-kinase: SAPIO_CDS7158.
  1D-myo-Inositol 1,3,4,5-tetrakisphosphate => 1D-myo-Inositol 1,3,4,5,6-pentakisphosphate. ATP + 1D-myo-Inositol 1,3,4,5-tetrakisphosphate <=> ADP + 1D-myo-Inositol 1,3,4,5,6-pentakisphosphate (R10953, EC 2.7.1.151). Catalysed by inositol-polyphosphate multikinase: SAPIO_CDS7379.
  D-myo-Inositol 1,4,5-trisphosphate => 1D-myo-Inositol 1,4,5,6-tetrakisphosphate. ATP + D-myo-Inositol 1,4,5-trisphosphate <=> ADP + 1D-myo-Inositol 1,4,5,6-tetrakisphosphate (R05800, EC 2.7.1.151). Catalysed by inositol-polyphosphate multikinase: SAPIO_CDS7379.
  1D-myo-Inositol 1,4,5,6-tetrakisphosphate => 1D-myo-Inositol 1,3,4,5,6-pentakisphosphate. ATP + 1D-myo-Inositol 1,4,5,6-tetrakisphosphate <=> ADP + 1D-myo-Inositol 1,3,4,5,6-pentakisphosphate (R05801, EC 2.7.1.151). Catalysed by inositol-polyphosphate multikinase: SAPIO_CDS7379.
  1-Phosphatidyl-D-myo-inositol 4,5-bisphosphate => 1-Phosphatidyl-1D-myo-inositol 4-phosphate. 1-Phosphatidyl-D-myo-inositol 4,5-bisphosphate + H2O <=> 1-Phosphatidyl-1D-myo-inositol 4-phosphate + Orthophosphate (R04404, EC 3.1.3.36). Catalysed by synaptojanin: SAPIO_CDS3673.
  1-Phosphatidyl-D-myo-inositol => 1-Phosphatidyl-1D-myo-inositol 3-phosphate. ATP + 1-Phosphatidyl-D-myo-inositol <=> ADP + 1-Phosphatidyl-1D-myo-inositol 3-phosphate (R03362, EC 2.7.1.137). Catalysed by phosphatidylinositol 3-kinase: SAPIO_CDS9892.
  1-Phosphatidyl-1D-myo-inositol 3-phosphate => 1-Phosphatidyl-1D-myo-inositol 3,5-bisphosphate. ATP + 1-Phosphatidyl-1D-myo-inositol 3-phosphate <=> ADP + 1-Phosphatidyl-1D-myo-inositol 3,5-bisphosphate (R05802, EC 2.7.1.150). Catalysed by 1-phosphatidylinositol-3-phosphate 5-kinase: SAPIO_CDS5535.
  1-Phosphatidyl-1D-myo-inositol 3,5-bisphosphate => 1-Phosphatidyl-1D-myo-inositol 5-phosphate. 1-Phosphatidyl-1D-myo-inositol 3,5-bisphosphate + H2O <=> 1-Phosphatidyl-1D-myo-inositol 5-phosphate + Orthophosphate (R10928, EC 3.1.3.95). Catalysed by myotubularin-related protein 6/7/8: SAPIO_CDS5918.
  Phosphatidylinositol-3,4,5-trisphosphate => 1-Phosphatidyl-1D-myo-inositol 3,4-bisphosphate. Phosphatidylinositol-3,4,5-trisphosphate + H2O <=> 1-Phosphatidyl-1D-myo-inositol 3,4-bisphosphate + Orthophosphate (R09827, EC 3.1.3.36). Catalysed by synaptojanin: SAPIO_CDS3673.
  1-Phosphatidyl-1D-myo-inositol 4-phosphate => 1,2-Diacyl-sn-glycerol + 1D-myo-Inositol 1,4-bisphosphate. 1-Phosphatidyl-1D-myo-inositol 4-phosphate + H2O <=> 1D-myo-Inositol 1,4-bisphosphate + 1,2-Diacyl-sn-glycerol (R10952, EC 3.1.4.11). Catalysed by phosphatidylinositol phospholipase C, delta: SAPIO_CDS9918.
  1-Phosphatidyl-1D-myo-inositol 4-phosphate => 1-Phosphatidyl-D-myo-inositol. 1-Phosphatidyl-1D-myo-inositol 4-phosphate + H2O <=> 1-Phosphatidyl-D-myo-inositol + Orthophosphate (R11680, EC 3.1.3.-). Catalysed by phosphatidylinositol 4-phosphatase: SAPIO_CDS1290.
  1-Phosphatidyl-D-myo-inositol => 1-Phosphatidyl-1D-myo-inositol 5-phosphate. ATP + 1-Phosphatidyl-D-myo-inositol <=> ADP + 1-Phosphatidyl-1D-myo-inositol 5-phosphate (R10951, EC 2.7.1.150). Catalysed by 1-phosphatidylinositol-3-phosphate 5-kinase: SAPIO_CDS5535.

Other genes on the map:
  SAPIO_CDS7573: Protein kinase C-like protein [K02677; EC 2.7.11.13]
  SAPIO_CDS0561: hypothetical protein [K02183]

The pathway described above: Phosphatidylinositol signaling system - Scedosporium apiospermum
KEGG pathway sapo04070
Class: Environmental Information Processing > Signal transduction
